# Vesicle trafficking > multi-pathway trafficking regulation > vesicle tethering > Golgin-mediated tethering > golgin (GC6)

Organism: Oryza sativa Japonica Group
Source: MapMan bin assignment (MapMan store resource 541)

Genes assigned to this bin (1):
- LOC4352428 (golgin candidate 6)

Identifier: 22.5.2.10.7
Parent bin: Vesicle trafficking > multi-pathway trafficking regulation > vesicle tethering > Golgin-mediated tethering
